Organism: Homo sapiens

Components:
RHOC (Rho-related GTP-binding protein RhoC, UniProt P08134)
C1orf198 (Uncharacterized protein C1orf198, UniProt Q9H425)
DAAM1 (Disheveled-associated activator of morphogenesis 1, UniProt Q9Y4D1)

hu.MAP: huMAP3_09180.1
Evidence: machine learning method evidence used in automatic assertion (ECO:0008004)

Complex: Predicted complex C1orf198-DAAM1-RHOC
Complex Portal accession: CPX-15561